Organism: Micromonas commoda
Source: MapMan bin assignment (PLAZA 5.0)

Genes assigned to this bin (1):
- MCO16G022

MapMan bin: Protein translocation > nucleus > nucleocytoplasmic transport > cargo receptor activities > import karyopherin (IMB1)
Identifier: 23.5.1.2.2
Parent bin: Protein translocation > nucleus > nucleocytoplasmic transport > cargo receptor activities
